Organism: Microcystis aeruginosa NIES-843. Proteins placed by automatic annotation (unreviewed entries).

Sub-pathway: AMP from IMP
Step 2 of 2: adenylosuccinate lyase (EC 4.3.2.2). Genes: purB (MAE_30090, B0JKP2)
  (2S)-2-[5-amino-1-(5-phospho-beta-D-ribosyl)imidazole-4-carboxamido]succinate = 5-amino-1-(5-phospho-beta-D-ribosyl)imidazole-4-carboxamide + fumarate [RHEA:23920]
  N(6)-(1,2-dicarboxyethyl)-AMP = fumarate + AMP [RHEA:16853]

Pathway: AMP biosynthesis via de novo pathway (purine metabolism) in Microcystis aeruginosa NIES-843.
